A KEGG organism pathway
Organism: Glaesserella sp. 15-184 (Prokaryotes > Bacteria > other Gammaproteobacteria > Glaesserella)
The steps and any description are KEGG's general ones. This genome's genes are matched to them by orthology.
Only part of this genome's gene assignments is listed here.

[Reactions]
- Phenylpyruvate <=> L-Phenylalanine. L-Phenylalanine + 2-Oxoglutarate <=> Phenylpyruvate + L-Glutamate (R00694, EC 2.6.1.1, 2.6.1.9). Catalysed by aspartate aminotransferase: CJD39_03395; histidinol-phosphate aminotransferase: CJD39_04000.

This pathway is Phenylalanine metabolism - Glaesserella sp. 15-184.
KEGG pathway gle00360
Class: Metabolism > Amino acid metabolism
